GDP-L-fucose biosynthesis via de novo pathway in Porphyromonas cangingivalis

Class: Nucleotide-sugar biosynthesis. Proteins placed by automatic annotation (unreviewed entries).

Sub-pathway: GDP-L-fucose from GDP-alpha-D-mannose
Step 2 of 2: GDP-L-fucose synthase (EC 1.1.1.271). Genes: fcl (HQ35_07155, A0A0A2ELG1)
  GDP-beta-L-fucose + NADP(+) = GDP-4-dehydro-alpha-D-rhamnose + NADPH + H(+) [RHEA:18885]
